Organism: Solanum tuberosum
Source: PotatoCyc table of 20230103 (computationally predicted pathway/genome database)

Reaction steps:
1. 1-palmitoyl-2-linoleoyl-phosphatidylcholine + a reduced [NADPH-hemoprotein reductase] + dioxygen => 1-palmitoyl-2-vernoloyl-phosphatidylcholine + an oxidized [NADPH-hemoprotein reductase] + H2O (EC 1.14.14.M33)
   enzyme: linoleate epoxidase, encoded by Soltu.DM.02G019930, Soltu.DM.03G020840, Soltu.DM.03G020870, Soltu.DM.03G020890, Soltu.DM.03G020900, Soltu.DM.03G020920, Soltu.DM.03G020940, Soltu.DM.03G020950, Soltu.DM.03G020960, Soltu.DM.04G007280, Soltu.DM.05G026040, Soltu.DM.06G029560, Soltu.DM.06G029570, Soltu.DM.11G005310

Genes (14): Soltu.DM.02G019930, Soltu.DM.03G020840, Soltu.DM.03G020870, Soltu.DM.03G020890, Soltu.DM.03G020900, Soltu.DM.03G020920, Soltu.DM.03G020940, Soltu.DM.03G020950, Soltu.DM.03G020960, Soltu.DM.04G007280, Soltu.DM.05G026040, Soltu.DM.06G029560, Soltu.DM.06G029570, Soltu.DM.11G005310

Pathway name: vernolate biosynthesis II

Identifier: PWY-7634
Synonyms: vernolic acid biosynthesis II
Pathway class: Vernolate Biosynthesis
Linked pathways: a [glycerolipid]-linoleate -> linoleate biosynthesis I (plants)
Expected taxonomic range: Viridiplantae
Expected taxonomic range: Viridiplantae
References: PMID 8267615, 8489257, 11842164, 9572738

Summary (from the reference record of this pathway):
General Background Vernolate (vernolic acid) is an unusual fatty acid with an 18-carbon chain that contains a cis double bond at position 9 and an epoxy group at positions 12-13. This unusual fatty acid is found in high concentration (from 60 up to 75%) in seed oils of several Asteraceae genera, including Stokesia, Vernonia, and Crepis [PMID 7033990], as well as certain Euphorbiaceae species such as Euphorbia lagascae and Bernardia pulchella. Small amount of vernolate and related epoxy fatty acids are also found in Avena sativa (white oat) [PMID 18707115]. Epoxy fatty acids are valuable products and are widely used as plastisizers. The ability of the epoxy group to crosslink makes vernolate-containing oils useful in adhesives and coating materials such as paint. It can also be used as a precursor of monomeric components of nylon-11 and nylon-12. Several types of enzymes have been reported to catalyze the synthesis of vernolate from linoleate. In Crepis palaestina a fatty acid desaturase-like enzyme is responsible for the epoxidation (see vernolate biosynthesis I) [PMID 9572738]. In the plant Euphorbia lagascae two different enzymes have been described - a peroxygenase that can epoxidize free linoleate to generate vernolate [PMID 8267615, 21784965] (see vernolate biosynthesis III), and a cytochrome P450 enzyme (this pathway). About This Pathway The cytochrome P450 has been reported to act on linoleate bound to phosphatidylcholine [PMID 8489257] as well as on free linoleate [PMID 8267615]. A cDNA encoding the enzyme, CYP726A1, was isolated from Euphorbia lagascae and heterologously expressed in yeast, confirming its proposed activity [PMID 11842164]. Its epoxygenase activity was demonstrated in an in vitro enzyme assay with the labeled substrate sn-1-palmitoyl-sn-2-[1[14C]linoleoyl-phosphatidylcholine. The epoxygenase activity was also demonstrated in an in vivo assay of the transgenic yeast cells when the growth medium was supplied with either linoleate or α-linolenate [PMID 11842164].
